Chlorella Ohadii GEM (fayazsoleymani/c_ohadii_GEM): epoxysqualene biosynthesis
Organism: Chlorella ohadii
3 reactions and 2 genes.

1. farnesyl-diphosphate:farnesyl-diphosphate farnesyltransferase;squalene synthase;presqualene diphosphate synthase, EC 2.5.1.103
   2 (2E,6E)-farnesyl diphosphate -> presqualene diphosphate + diphosphate  (endoplasmicReticulum)
   Genes: KAI7843282.1

2. presqualene diphosphate:farnesyl-diphosphate farnesyltransferase
   presqualene diphosphate + H+ + NADH-P-OR-NOP -> squalene + diphosphate + NAD-P-OR-NOP  (endoplasmicReticulum)
   Genes: KAI7843282.1

3. squalene,NADPH:oxygen oxidoreductase (2,3-epoxidizing);squalene epoxidase;squalene monooxygenase;squalene,hydrogen-donor:oxygen oxidoreductase (2,3-epoxidizing), EC 1.14.14.17
   squalene + oxygen + Red-NADPH-Hemoprotein-Reductases -> (3S)-2,3-epoxy-2,3-dihydrosqualene + H2O + Ox-NADPH-Hemoprotein-Reductases  (endoplasmicReticulum)
   Genes: KAI7841041.1